A KEGG organism pathway
Organism: Paraburkholderia phytofirmans PsJN (Prokaryotes > Bacteria > Betaproteobacteria > Paraburkholderia)
The steps and any description are KEGG's general ones. This genome's genes are matched to them by orthology.

Reaction sequence 1:
1. Uracil <=> 5,6-Dihydrouracil. 5,6-Dihydrouracil + NAD+ <=> Uracil + NADH + H+ (R00977, EC 1.3.1.1). Catalysed by dihydropyrimidine dehydrogenase (NAD+) subunit PreT: Bphyt_2690; dihydropyrimidine dehydrogenase (NAD+) subunit PreA: Bphyt_2689.
2. 5,6-Dihydrouracil <=> 3-Ureidopropionate. 5,6-Dihydrouracil + H2O <=> 3-Ureidopropionate (R02269, EC 3.5.2.2). Catalysed by dihydropyrimidinase: Bphyt_2687, Bphyt_4250.
3. 3-Ureidopropionate <=> beta-Alanine. 3-Ureidopropionate + H2O <=> beta-Alanine + CO2 + Ammonia (R00905, EC 3.5.1.6). Catalysed by beta-ureidopropionase / N-carbamoyl-L-amino-acid hydrolase: Bphyt_0043, Bphyt_2691, Bphyt_4127, Bphyt_4258, Bphyt_6569.
4. New starting compound: Thymine => (R)-5,6-Dihydrothymine. (R)-5,6-Dihydrothymine + NAD+ <=> Thymine + NADH + H+ (R11026, EC 1.3.1.1). Catalysed by dihydropyrimidine dehydrogenase (NAD+) subunit PreT: Bphyt_2690; dihydropyrimidine dehydrogenase (NAD+) subunit PreA: Bphyt_2689.
5. (R)-5,6-Dihydrothymine => (R)-3-Ureidoisobutyrate. (R)-5,6-Dihydrothymine + H2O <=> (R)-3-Ureidoisobutyrate (R03055, EC 3.5.2.2). Catalysed by dihydropyrimidinase: Bphyt_2687, Bphyt_4250.
6. (R)-3-Ureidoisobutyrate => (R)-3-Amino-2-methylpropanoate. (R)-3-Ureidoisobutyrate + H2O <=> (R)-3-Amino-2-methylpropanoate + CO2 + Ammonia (R04666, EC 3.5.1.6). Catalysed by beta-ureidopropionase / N-carbamoyl-L-amino-acid hydrolase: Bphyt_0043, Bphyt_2691, Bphyt_4127, Bphyt_4258, Bphyt_6569.

Further reactions:
  Propanoyl-CoA <=> Propenoyl-CoA. Electron-transferring flavoprotein + Propanoyl-CoA <=> Reduced electron-transferring flavoprotein + Propenoyl-CoA (R04432, EC 1.3.8.1). Catalysed by butyryl-CoA dehydrogenase: Bphyt_0459.
  Propenoyl-CoA <=> 3-Hydroxypropionyl-CoA. 3-Hydroxypropionyl-CoA <=> Propenoyl-CoA + H2O (R03045, EC 4.2.1.17). Catalysed by enoyl-CoA hydratase: Bphyt_3485.
  3-Oxopropanoate => Acetyl-CoA. 3-Oxopropanoate + CoA + NAD+ <=> Acetyl-CoA + CO2 + NADH + H+ (R00705, EC 1.2.1.18, 1.2.1.27). Catalysed by malonate-semialdehyde dehydrogenase (acetylating) / methylmalonate-semialdehyde dehydrogenase: Bphyt_3917, Bphyt_4249, Bphyt_5648, Bphyt_5671, Bphyt_5814.
  3-Oxopropanoate => Acetyl-CoA. 3-Oxopropanoate + CoA + NADP+ <=> Acetyl-CoA + CO2 + NADPH + H+ (R00706, EC 1.2.1.18). Catalysed by malonate-semialdehyde dehydrogenase (acetylating) / methylmalonate-semialdehyde dehydrogenase: Bphyt_3917, Bphyt_4249, Bphyt_5648, Bphyt_5671, Bphyt_5814.
  3-Oxopropanoate <=> beta-Alanine. L-Alanine + 3-Oxopropanoate <=> Pyruvate + beta-Alanine (R00907, EC 2.6.1.18). Catalysed by beta-alanine--pyruvate transaminase: Bphyt_4248, Bphyt_4340.
  beta-Alanine <=> 3-Oxopropanoate. beta-Alanine + 2-Oxoglutarate <=> 3-Oxopropanoate + L-Glutamate (R00908, EC 2.6.1.19). Catalysed by 4-aminobutyrate aminotransferase: Bphyt_4519.
  beta-Alanine => Pantothenate. ATP + (R)-Pantoate + beta-Alanine <=> AMP + Diphosphate + Pantothenate (R02473, EC 6.3.2.1). Catalysed by pantoate--beta-alanine ligase: Bphyt_1010.
  L-Aspartate => beta-Alanine. L-Aspartate <=> beta-Alanine + CO2 (R00489, EC 4.1.1.11). Catalysed by aspartate 1-decarboxylase: Bphyt_1009.
  3-Aminopropanal => beta-Alanine. 3-Aminopropanal + NAD+ + H2O <=> beta-Alanine + NADH + H+ (R00904, EC 1.2.1.3). Catalysed by aldehyde dehydrogenase (NAD+): Bphyt_1095, Bphyt_1517, Bphyt_5195, Bphyt_5518, Bphyt_6025, Bphyt_6154, Bphyt_7193.
  4-Aminobutyraldehyde => 4-Aminobutanoate. 4-Aminobutyraldehyde + NAD+ + H2O <=> 4-Aminobutanoate + NADH + H+ (R02549, EC 1.2.1.3). Catalysed by aldehyde dehydrogenase (NAD+): Bphyt_1095, Bphyt_1517, Bphyt_5195, Bphyt_5518, Bphyt_6025, Bphyt_6154, Bphyt_7193.
  1,3-Diaminopropane => 3-Aminopropanal. 1,3-Diaminopropane + Oxygen + H2O <=> 3-Aminopropanal + Ammonia + Hydrogen peroxide (R03139, EC 1.4.3.21). Catalysed by primary-amine oxidase: Bphyt_1997.

Compounds on the reference map, across all species:
Acetyl-CoA; L-Aspartate; Malonyl-CoA; beta-Alanine; Propanoyl-CoA; Uracil; L-Histidine; 3-Oxopropanoate; Spermidine; 4-Aminobutanoate; Malonate; Carnosine; 5,6-Dihydrouracil; 4-Aminobutyraldehyde; Spermine; Propynoate; Pantothenate; Propenoyl-CoA; 1,3-Diaminopropane; 3-Hydroxypropanoate; N-Acetyl-beta-alanine; beta-Alanyl-N(pi)-methyl-L-histidine; beta-Alanyl-CoA; 3-Ureidopropionate; D-4'-Phosphopantothenate; Quinolinate; beta-Alanyl-L-arginine; beta-Alanyl-L-lysine; 3-Aminopropanal; 3-Hydroxypropionyl-CoA; beta-Nitropropanoate; 3-Aminopropiononitrile

Name of this pathway: beta-Alanine metabolism - Paraburkholderia phytofirmans PsJN
KEGG pathway bpy00410
Class: Metabolism > Metabolism of other amino acids

Modules complete in this genome:
  Pyrimidine degradation, uracil => beta-alanine, thymine => 3-aminoisobutanoate (M00046)

Related pathways:
  Fatty acid biosynthesis; Pyrimidine metabolism; Alanine, aspartate and glutamate metabolism; Arginine and proline metabolism; Cyanoamino acid metabolism; Propanoate metabolism; Pantothenate and CoA biosynthesis
